CMP-3-deoxy-D-manno-octulosonate biosynthesis in Polynucleobacter kasalickyi

Class: Nucleotide-sugar biosynthesis. Proteins placed by automatic annotation (unreviewed entries).

Sub-pathway: CMP-3-deoxy-D-manno-octulosonate from 3-deoxy-D-manno-octulosonate and CTP
Step 1 of 1: 3-deoxy-manno-octulosonate cytidylyltransferase (EC 2.7.7.38). Genes: kdsB (SAMN06296008_10157, A0A1W1Y1P0)
  3-deoxy-alpha-D-manno-oct-2-ulosonate + CTP = CMP-3-deoxy-beta-D-manno-octulosonate + diphosphate [RHEA:23448]
